S-adenosyl-L-methionine biosynthesis in Aspergillus luchuensis

Class: Amino-acid biosynthesis. Proteins placed by automatic annotation (unreviewed entries).

Sub-pathway: S-adenosyl-L-methionine from L-methionine
Step 1 of 1: methionine adenosyltransferase (EC 2.5.1.6). Genes: SAM2 (AKAW2_30738S, A0A146FX29)
  L-methionine + ATP + H2O = S-adenosyl-L-methionine + phosphate + diphosphate [RHEA:21080]

Not placed at a step:
Other members. Genes: AKAW2_10899A (A0A7R7WPD7)
